# Base excision repair - Sulfurospirillum barnesii
KEGG pathway sba03410
Organism: Sulfurospirillum barnesii (Prokaryotes > Bacteria > Campylobacterota > Sulfurospirillum)
Genes are placed on KEGG's reference pathway by orthology. The organism may not use every step.
Class: Genetic Information Processing > Replication and repair

Genes
- Sulba_1403: endonuclease III,DNA-(apurinic or apyrimidinic site) lyase [K10773; EC 3.2.2.-, 4.2.99.18]
- Sulba_0008: Uracil-DNA glycosylase [K03648; EC 3.2.2.27]
- Sulba_0009: A/G-specific DNA-adenine glycosylase [K03575; EC 3.2.2.31]
- Sulba_0844: 3-methyladenine DNA glycosylase [K01246; EC 3.2.2.20]
- Sulba_0988: uracil-DNA glycosylase, family 4 [K21929; EC 3.2.2.27]
- Sulba_0597: exodeoxyribonuclease III [K01142; EC 3.1.11.2]
- Sulba_0152: apurinic endonuclease APN1 [K01151; EC 3.1.21.2]
- Sulba_0064: exonuclease RecJ [K07462; EC 3.1.-.-]
- Sulba_1433: DNA ligase, NAD-dependent [K01972; EC 6.5.1.2]
